D-ribose degradation in Bifidobacterium longum NCC2705

Class: Carbohydrate metabolism. Proteins placed by automatic annotation (unreviewed entries).

Sub-pathway: D-ribose 5-phosphate from beta-D-ribopyranose
Step 2 of 2: ribokinase (EC 2.7.1.15). Genes: rbsK (BL1772, Q8G3I7), rbsK (BL1431, Q8G4F5)
  D-ribose + ATP = D-ribose 5-phosphate + ADP + H(+) [RHEA:13697]
